Sulfur metabolism - Bacteroides parvus
KEGG pathway bhum00920
Organism: Bacteroides parvus (Prokaryotes > Bacteria > Bacteroidota > Bacteroides)
The steps and any description are KEGG's general ones. This genome's genes are matched to them by orthology.
Class: Metabolism > Energy metabolism

Sulfur is an essential element for life and the metabolism of organic sulfur compounds plays an important role in the global sulfur cycle. Sulfur occurs in various oxidation states ranging from +6 in sulfate to -2 in sulfide (H2S). Sulfate reduction can occur in both an energy consuming assimilatory pathway and an energy producing dissimilatory pathway. The assimilatory pathway, which is found in a wide range of organisms, produces reduced sulfur compounds for the biosynthesis of S-containing amino acids and does not lead to direct excretion of sulfide. In the dissimilatory pathway, which is restricted to obligatory anaerobic bacterial and archaeal lineages, sulfate (or sulfur) is the terminal electron acceptor of the respiratory chain producing large quantities of inorganic sulfide. Both pathways start from the activation of sulfate by reaction with ATP to form adenylyl sulfate (APS). In the assimilatory pathway APS is converted to 3'-phosphoadenylyl sulfate (PAPS) and then reduced to sulfite, and sulfite is further reduced to sulfide by the assimilatory sulfite reductase. In the dissimilatory pathway APS is directly reduced to sulfite, and sulfite is further reduced to sulfide by the dissimilatory sulfite reductase. The capacity for oxidation of sulfur is quite widespread among bacteria and archaea, comprising phototrophs and chemolithoautotrophs. The SOX (sulfur-oxidation) system is a well-known sulfur oxidation pathway and is found in both photosynthetic and non-photosynthetic sulfur-oxidizing bacteria. Green sulfur bacteria and purple sulfur bacteria carry out anoxygenic photosynthesis with reduced sulfur compounds such as sulfide and elemental sulfur, as well as thiosulfate (in some species with the SOX system), as the electron donor for photoautotrophic growth. In some chemolithoautotrophic sulfur oxidizers (such as Thiobacillus denitrificans), it has been suggested that dissimilatory sulfur reduction enzymes operate in the reverse direction, forming a sulfur oxidation pathway from sulfite to APS and then to sulfate.

Cysteine biosynthesis, serine => cysteine (module M00021, complete in this genome):
1. L-Serine => O-Acetyl-L-serine. L-Serine + Acetyl-CoA <=> O-Acetyl-L-serine + CoA (R00586, EC 2.3.1.30). Catalysed by serine O-acetyltransferase: JXR92_003605.
2. O-Acetyl-L-serine + Hydrogen sulfide => L-Cysteine. O-Acetyl-L-serine + Hydrogen sulfide <=> L-Cysteine + Acetate (R00897, EC 2.5.1.47). Catalysed by cysteine synthase: cysK (JXR92_003600), cysK (JXR92_008490).

Further reactions:
* Sulfate <=> Adenylyl sulfate. ATP + Sulfate <=> Diphosphate + Adenylyl sulfate (R00529, EC 2.7.7.4). Catalysed by sulfate adenylyltransferase subunit 1: cysN (JXR92_010250); sulfate adenylyltransferase subunit 2: cysD (JXR92_010245).
* Adenylyl sulfate => 3'-Phosphoadenylyl sulfate. ATP + Adenylyl sulfate <=> ADP + 3'-Phosphoadenylyl sulfate (R00509, EC 2.7.1.25). Catalysed by adenylylsulfate kinase: cysC (JXR92_010240).
* 3'-Phosphoadenylyl sulfate => Adenylyl sulfate. 3'-Phosphoadenylyl sulfate + H2O <=> Adenylyl sulfate + Orthophosphate (R00508, EC 3.1.3.7). Catalysed by 3'(2'), 5'-bisphosphate nucleotidase: cysQ (JXR92_010230); bifunctional oligoribonuclease and PAP phosphatase NrnA: JXR92_000240.
* L-Homoserine => O-Succinyl-L-homoserine. Succinyl-CoA + L-Homoserine <=> CoA + O-Succinyl-L-homoserine (R01777, EC 2.3.1.46). Catalysed by homoserine O-succinyltransferase/O-acetyltransferase: metA (JXR92_006505).

Modules complete in this genome:
* Cysteine biosynthesis, serine => cysteine (M00021)
